Pathway: Oxidative phosphorylation - Prodigiosinella aquatilis
KEGG pathway prod00190
Organism: Prodigiosinella aquatilis (Prokaryotes > Bacteria > Enterobacteria > Prodigiosinella)
Projected from a reference pathway through KEGG orthologs, so not all of it need apply to this organism.
Class: Metabolism > Energy metabolism

[Reactions]
Succinate + Quinone => Fumarate + Hydroquinone. Quinone + Succinate <=> Hydroquinone + Fumarate (R02164, EC 1.3.5.1). Catalysed by succinate dehydrogenase flavoprotein subunit: sdhA (PCO85_07335); succinate dehydrogenase iron-sulfur subunit: PCO85_07340; succinate dehydrogenase cytochrome b subunit: sdhC (PCO85_07325); succinate dehydrogenase membrane anchor subunit: sdhD (PCO85_07330); succinate dehydrogenase flavoprotein subunit: frdA (PCO85_20310); succinate dehydrogenase iron-sulfur subunit: PCO85_20315; succinate dehydrogenase subunit C: frdC (PCO85_20320); succinate dehydrogenase subunit D: frdD (PCO85_20325).
Ubiquinone + NADH + H+ => Ubiquinol + NAD+. Ubiquinone + NADH + H+ + 4 H+ <=> Ubiquinol + NAD+ + 4 H+ (R11945, EC 7.1.1.2). Catalysed by NADH-quinone oxidoreductase subunit A: PCO85_15010; NADH-quinone oxidoreductase subunit B: PCO85_15005; NADH-quinone oxidoreductase subunit E: nuoE (PCO85_14995); NADH-quinone oxidoreductase subunit F: nuoF (PCO85_14990); NADH-quinone oxidoreductase subunit G: nuoG (PCO85_14985); NADH-quinone oxidoreductase subunit H: nuoH (PCO85_14980); NADH-quinone oxidoreductase subunit I: nuoI (PCO85_14975); NADH-quinone oxidoreductase subunit J: nuoJ (PCO85_14970); NADH-quinone oxidoreductase subunit K: nuoK (PCO85_14965); NADH-quinone oxidoreductase subunit L: nuoL (PCO85_14960); NADH-quinone oxidoreductase subunit M: nuoM (PCO85_14955); NADH-quinone oxidoreductase subunit N: nuoN (PCO85_14950); NADH-quinone oxidoreductase subunit C/D: nuoC (PCO85_15000).

[Other genes on the map]
cydX (PCO85_07375): cytochrome bd-I oxidase subunit CydX [K00424; EC 7.1.1.7]
PCO85_03720: cytochrome ubiquinol oxidase subunit I [K00425; EC 7.1.1.7]
cydA (PCO85_07365): cytochrome ubiquinol oxidase subunit I [K00425; EC 7.1.1.7]
PCO85_03725: cytochrome d ubiquinol oxidase subunit II [K00426; EC 7.1.1.7]
cydB (PCO85_07370): cytochrome d ubiquinol oxidase subunit II [K00426; EC 7.1.1.7]
ppk1 (PCO85_15840): polyphosphate kinase 1 [K00937; EC 2.7.4.1]
ppa (PCO85_18355): inorganic diphosphatase [K01507; EC 3.6.1.1]
PCO85_10950: alternate F1F0 ATPase, F1 subunit alpha [K02111; EC 7.1.2.2, 7.2.2.1]
atpA (PCO85_22835): F0F1 ATP synthase subunit alpha [K02111; EC 7.1.2.2, 7.2.2.1]
atpD (PCO85_10915): F0F1 ATP synthase subunit beta [K02112; EC 7.1.2.2, 7.2.2.1]
atpD (PCO85_22825): F0F1 ATP synthase subunit beta [K02112; EC 7.1.2.2, 7.2.2.1]
atpH (PCO85_22840): F-type H+-transporting ATPase subunit delta [K02113]
atpG (PCO85_22830): F0F1 ATP synthase subunit gamma [K02115]
cyoE (PCO85_06455): heme o synthase [K02257; EC 2.5.1.141]
cyoA (PCO85_06475): cytochrome o ubiquinol oxidase subunit II [K02297; EC 7.1.1.3]
cyoB (PCO85_06470): cytochrome o ubiquinol oxidase subunit I [K02298; EC 7.1.1.3]
PCO85_12625: NAD(P)/FAD-dependent oxidoreductase [K03885; EC 1.6.5.9]

[Modules complete in this genome]
Fumarate reductase, prokaryotes (M00150)
Cytochrome bd ubiquinol oxidase (M00153)
NADH:quinone oxidoreductase, prokaryotes (M00144)
Succinate dehydrogenase, prokaryotes (M00149)
F-type ATPase, prokaryotes and chloroplasts (M00157)
